Pathway: Vitamin B6 metabolism - Enterococcus casseliflavus
KEGG pathway ecas00750
Organism: Enterococcus casseliflavus (Prokaryotes > Bacteria > Bacilli > Enterococcus)
The steps and any description are KEGG's general ones. This genome's genes are matched to them by orthology.
Class: Metabolism > Metabolism of cofactors and vitamins

Reactions:
* 2-Oxo-3-hydroxy-4-phosphobutanoate <=> O-Phospho-4-hydroxy-L-threonine. O-Phospho-4-hydroxy-L-threonine + 2-Oxoglutarate <=> 2-Oxo-3-hydroxy-4-phosphobutanoate + L-Glutamate (R05085, EC 2.6.1.52). Catalysed by phosphoserine aminotransferase: ECBG_02540.
* O-Phospho-4-hydroxy-L-threonine => 4-Hydroxy-L-threonine. O-Phospho-4-hydroxy-L-threonine + H2O <=> 4-Hydroxy-L-threonine + Orthophosphate (R05086, EC 4.2.3.1). Catalysed by threonine synthase: ECBG_00706.
* Pyridoxal => Pyridoxal phosphate. ATP + Pyridoxal <=> ADP + Pyridoxal phosphate (R00174, EC 2.7.1.35). Catalysed by pyridoxine kinase: ECBG_01386, ECBG_02852.
* Pyridoxine => Pyridoxine phosphate. ATP + Pyridoxine <=> ADP + Pyridoxine phosphate (R01909, EC 2.7.1.35). Catalysed by pyridoxine kinase: ECBG_01386, ECBG_02852.
* Pyridoxamine => Pyridoxamine phosphate. ATP + Pyridoxamine <=> ADP + Pyridoxamine phosphate (R02493, EC 2.7.1.35). Catalysed by pyridoxine kinase: ECBG_01386, ECBG_02852.
